1-deoxy-D-xylulose 5-phosphate biosynthesis in Amycolatopsis marina

Class: Metabolic intermediate biosynthesis. Proteins placed by automatic annotation (unreviewed entries).

Sub-pathway: 1-deoxy-D-xylulose 5-phosphate from D-glyceraldehyde 3-phosphate and pyruvate
Step 1 of 1: 1-deoxy-D-xylulose-5-phosphate synthase (EC 2.2.1.7). Genes: dxs (SAMN05216266_11244, A0A1I1BA51)
  D-glyceraldehyde 3-phosphate + pyruvate + H(+) = 1-deoxy-D-xylulose 5-phosphate + CO2 [RHEA:12605]
